# Protein modification > phosphorylation > TKL protein kinase superfamily > receptor-like protein kinase (RLCK-XII)

Organism: Trochodendron aralioides
Source: MapMan bin assignment (PLAZA 5.0)

Genes assigned to this bin (12):
TAR628G1672 TAR623G1690 TAR623G0141 TAR636G3002 TAR376G0610 TAR375G0685 TAR629G1138 TAR369G0239 TAR633G1949 TAR625G0720 TAR636G1850 TAR381G0399

Identifier: 18.4.1.42
Parent bin: Protein modification > phosphorylation > TKL protein kinase superfamily
